One subsystem of AGORA2 Aminivibrio pyruvatiphilus DSM 25964, a genome-scale metabolic model of Aminivibrio pyruvatiphilus DSM 25964, version 2.01: 19 reactions and 25 genes.

reaction | equation | compartment | EC | gene rule | PMID
5-deoxyadenosine nuclosidase | 5-Deoxyadenosine + H2O -> 5-deoxyribose + Adenine | cytosol | - | - | -
acetylglutamate kinase | N-acetyl-L-glutamate(2-) + ATP -> N-acetyl-L-gamma-glutamyl phosphate(3-) + ADP | cytosol | 2.7.2.8 | Aminivibrio_pyruvatiphilus_DSM_25964__.RAST.CDS.626 | -
acetylornithine transaminase | N(2)-acetyl-L-ornithine + 2-Oxoglutarate <-> 2-acetamido-5-oxopentanoate + L-glutamate | cytosol | 2.6.1.11 | Aminivibrio_pyruvatiphilus_DSM_25964__.RAST.CDS.627 or Aminivibrio_pyruvatiphilus_DSM_25964__.RAST.CDS.2802 | -
Adenosylmethionine Decarboxylase | S-Adenosyl-L-methionine + H+ -> S-Adenosylmethioninamine + CO2 | cytosol | 4.1.1.50 | Aminivibrio_pyruvatiphilus_DSM_25964__.RAST.CDS.1870 | -
agmatinase | agmatinium(2+) + H2O -> Putrescine + Urea | cytosol | 3.5.3.11 | Aminivibrio_pyruvatiphilus_DSM_25964__.RAST.CDS.1768 | -
allophanate hydrolase | Allophanate + H2O + 3 H+ -> 2 CO2 + 2 Ammonium | cytosol | 3.5.1.54 | Aminivibrio_pyruvatiphilus_DSM_25964__.RAST.CDS.631 and Aminivibrio_pyruvatiphilus_DSM_25964__.RAST.CDS.632 | -
amidase | 4-Guanidinobutanamide + H2O -> 4-Guanidinobutanoate + Ammonium | cytosol | 3.5.1.4 | Aminivibrio_pyruvatiphilus_DSM_25964__.RAST.CDS.160 | -
amidase | H2O + 2-Phenylacetamide -> Ammonium + phenylacetate | cytosol | 3.5.1.4 | Aminivibrio_pyruvatiphilus_DSM_25964__.RAST.CDS.160 | -
amidase | Acetamide + H2O -> Acetate + Ammonium | cytosol | 3.5.1.4 | Aminivibrio_pyruvatiphilus_DSM_25964__.RAST.CDS.160 | -
amidase | Acrylamide + H2O -> acrylate + Ammonium | cytosol | 3.5.1.4 | Aminivibrio_pyruvatiphilus_DSM_25964__.RAST.CDS.160 | -
Arginine deiminase | L-arginine + H2O -> L-citrulline + Ammonium | cytosol | 3.5.3.6 | Aminivibrio_pyruvatiphilus_DSM_25964__.RAST.CDS.1924 | -
Carbamate kinase | ATP + CO2 + Ammonium <-> ADP + Carbamoyl phosphate + 2 H+ | cytosol | 2.7.2.2 | Aminivibrio_pyruvatiphilus_DSM_25964__.RAST.CDS.1980 | -
L-Erythro-4-Hydroxyglutamate:2-Oxoglutarate Aminotransferase | 2-Oxoglutarate + erythro-4-hydroxy-L-glutamate(1-) -> 4-hydroxy-2-oxoglutarate(2-) + L-glutamate | cytosol | 2.6.1.1 | Aminivibrio_pyruvatiphilus_DSM_25964__.RAST.CDS.2032 or Aminivibrio_pyruvatiphilus_DSM_25964__.RAST.CDS.2012 or Aminivibrio_pyruvatiphilus_DSM_25964__.RAST.CDS.29 or Aminivibrio_pyruvatiphilus_DSM_25964__.RAST.CDS.446 or Aminivibrio_pyruvatiphilus_DSM_25964__.RAST.CDS.1239 or Aminivibrio_pyruvatiphilus_DSM_25964__.RAST.CDS.1518 or Aminivibrio_pyruvatiphilus_DSM_25964__.RAST.CDS.995 or Aminivibrio_pyruvatiphilus_DSM_25964__.RAST.CDS.3183 | -
2-dehydro-3-deoxy-phosphogluconate aldolase | 4-hydroxy-2-oxoglutarate(2-) <-> glyoxylate + Pyruvate | cytosol | 4.1.2.14 | (Aminivibrio_pyruvatiphilus_DSM_25964__.RAST.CDS.3137 or Aminivibrio_pyruvatiphilus_DSM_25964__.RAST.CDS.1361) and (Aminivibrio_pyruvatiphilus_DSM_25964__.RAST.CDS.3137 or Aminivibrio_pyruvatiphilus_DSM_25964__.RAST.CDS.1361) | -
5-Methylthioribose-1-Phosphate Isomerase | 5-Methylthio-5-deoxy-D-ribose 1-phosphate <-> 5-Methylthio-5-deoxy-D-ribulose 1-phosphate | cytosol | 5.3.1.23 | Aminivibrio_pyruvatiphilus_DSM_25964__.RAST.CDS.1732 | -
ornithine cyclodeaminase | Ornithine -> Ammonium + L-proline | cytosol | 4.3.1.12 | Aminivibrio_pyruvatiphilus_DSM_25964__.RAST.CDS.2125 or Aminivibrio_pyruvatiphilus_DSM_25964__.RAST.CDS.3165 | -
L-ProlineNADP+ 5-oxidoreductase | NADP+ + L-proline <-> 1-Pyrroline-5-carboxylate + 2 H+ + NADPH | cytosol | 1.5.1.2 | Aminivibrio_pyruvatiphilus_DSM_25964__.RAST.CDS.742 | -
L-ProlineNAD+ 5-Oxidoreductase | NAD+ + L-proline -> 1-Pyrroline-5-carboxylate + 2 H+ + NADH | cytosol | 1.5.1.2, 1.5.99.8 | Aminivibrio_pyruvatiphilus_DSM_25964__.RAST.CDS.742 | -
ornithine transaminase | 2-Oxoglutarate + Ornithine -> L-Glutamate 5-semialdehyde + L-glutamate | cytosol | 2.6.1.13 | Aminivibrio_pyruvatiphilus_DSM_25964__.RAST.CDS.1013 | -

Subsystem: Arginine and proline metabolism